Pathway: Terpenoid backbone biosynthesis - Janibacter cremeus
KEGG pathway jcr00900
Organism: Janibacter cremeus (Prokaryotes > Bacteria > Actinomycetota > Janibacter)
Projected from a reference pathway through KEGG orthologs, so not all of it need apply to this organism.
Class: Metabolism > Metabolism of terpenoids and polyketides

Terpenoids, also known as isoprenoids, are a large class of natural products consisting of isoprene (C5) units. There are two biosynthetic pathways, the mevalonate pathway and the non-mevalonate pathway or the MEP/DOXP pathway, for the terpenoid building blocks: isopentenyl diphosphate (IPP) and dimethylallyl diphosphate (DMAPP). The action of prenyltransferases then generates higher-order building blocks: geranyl diphosphate (GPP), farsenyl diphosphate (FPP), and geranylgeranyl diphosphate (GGPP), which are the precursors of monoterpenoids (C10), sesquiterpenoids (C15), and diterpenoids (C20), respectively. Condensation of these building blocks gives rise to the precursors of sterols (C30) and carotenoids (C40). The MEP/DOXP pathway is absent in higher animals and fungi, but in green plants the MEP/DOXP and mevalonate pathways co-exist in separate cellular compartments. The MEP/DOXP pathway, operating in the plastids, is responsible for the formation of essential oil monoterpenes and linalyl acetate, some sesquiterpenes, diterpenes, and carotenoids and phytol. The mevalonate pathway, operating in the cytosol, gives rise to triterpenes, sterols, and most sesquiterpenes.

[C5 isoprenoid biosynthesis, non-mevalonate pathway (module M00096, complete in this genome)]
Step 1: D-Glyceraldehyde 3-phosphate + Pyruvate <=> 1-Deoxy-D-xylulose 5-phosphate. Pyruvate + D-Glyceraldehyde 3-phosphate <=> 1-Deoxy-D-xylulose 5-phosphate + CO2 (R05636, EC 2.2.1.7). Catalysed by 1-deoxy-D-xylulose-5-phosphate synthase: dxs (O9K63_04045).
Step 2: 1-Deoxy-D-xylulose 5-phosphate => 2-C-Methyl-D-erythritol 4-phosphate. 2-C-Methyl-D-erythritol 4-phosphate + NADP+ <=> 1-Deoxy-D-xylulose 5-phosphate + NADPH + H+ (R05688, EC 1.1.1.267). Catalysed by 1-deoxy-D-xylulose-5-phosphate reductoisomerase: dxr (O9K63_01625).
Step 3: 2-C-Methyl-D-erythritol 4-phosphate => 4-(Cytidine 5'-diphospho)-2-C-methyl-D-erythritol. 2-C-Methyl-D-erythritol 4-phosphate + CTP <=> 4-(Cytidine 5'-diphospho)-2-C-methyl-D-erythritol + Diphosphate (R05633, EC 2.7.7.60). Catalysed by 2-C-methyl-D-erythritol 4-phosphate cytidylyltransferase: ispD (O9K63_14100).
Step 4: 4-(Cytidine 5'-diphospho)-2-C-methyl-D-erythritol => 2-Phospho-4-(cytidine 5'-diphospho)-2-C-methyl-D-erythritol. 4-(Cytidine 5'-diphospho)-2-C-methyl-D-erythritol + ATP <=> 2-Phospho-4-(cytidine 5'-diphospho)-2-C-methyl-D-erythritol + ADP (R05634, EC 2.7.1.148). Catalysed by 4-diphosphocytidyl-2-C-methyl-D-erythritol kinase: O9K63_08640.
Step 5: 2-Phospho-4-(cytidine 5'-diphospho)-2-C-methyl-D-erythritol => 2-C-Methyl-D-erythritol 2,4-cyclodiphosphate. 2-Phospho-4-(cytidine 5'-diphospho)-2-C-methyl-D-erythritol <=> 2-C-Methyl-D-erythritol 2,4-cyclodiphosphate + CMP (R05637, EC 4.6.1.12). Catalysed by 2-C-methyl-D-erythritol 2,4-cyclodiphosphate synthase: ispF (O9K63_14110).
Step 6: 2-C-Methyl-D-erythritol 2,4-cyclodiphosphate => 1-Hydroxy-2-methyl-2-butenyl 4-diphosphate. 2-C-Methyl-D-erythritol 2,4-cyclodiphosphate + 2 Reduced ferredoxin <=> 1-Hydroxy-2-methyl-2-butenyl 4-diphosphate + H2O + 2 Oxidized ferredoxin (R08689, EC 1.17.7.1). Catalysed by (E)-4-hydroxy-3-methylbut-2-enyl-diphosphate synthase: ispG (O9K63_01635). Alternatively: 1-Hydroxy-2-methyl-2-butenyl 4-diphosphate + H2O + Oxidized flavodoxin <=> 2-C-Methyl-D-erythritol 2,4-cyclodiphosphate + Reduced flavodoxin (R10859, EC 1.17.7.3). Catalysed by (E)-4-hydroxy-3-methylbut-2-enyl-diphosphate synthase: ispG.
Step 7: 1-Hydroxy-2-methyl-2-butenyl 4-diphosphate => Isopentenyl diphosphate. 1-Hydroxy-2-methyl-2-butenyl 4-diphosphate + 2 Reduced ferredoxin + 2 H+ <=> Isopentenyl diphosphate + 2 Oxidized ferredoxin + H2O (R05884, EC 1.17.7.4). Catalysed by 4-hydroxy-3-methylbut-2-en-1-yl diphosphate reductase: O9K63_15750.
Step 8: Isopentenyl diphosphate <=> Dimethylallyl diphosphate (R01123, EC 5.3.3.2). Catalysed by isopentenyl-diphosphate Delta-isomerase: idi (O9K63_09570).

[C10-C20 isoprenoid biosynthesis, bacteria (module M00364, complete in this genome)]
Step 1: Dimethylallyl diphosphate + Isopentenyl diphosphate => Geranyl diphosphate. Dimethylallyl diphosphate + Isopentenyl diphosphate <=> Diphosphate + Geranyl diphosphate (R01658, EC 2.5.1.1). Catalysed by geranylgeranyl diphosphate synthase, type I: O9K63_03890.
Step 2: Geranyl diphosphate + Isopentenyl diphosphate => trans,trans-Farnesyl diphosphate. Geranyl diphosphate + Isopentenyl diphosphate <=> Diphosphate + trans,trans-Farnesyl diphosphate (R02003, EC 2.5.1.10). Catalysed by geranylgeranyl diphosphate synthase, type I: O9K63_03890.
Step 3: trans,trans-Farnesyl diphosphate + Isopentenyl diphosphate => Geranylgeranyl diphosphate. trans,trans-Farnesyl diphosphate + Isopentenyl diphosphate <=> Diphosphate + Geranylgeranyl diphosphate (R02061, EC 2.5.1.29). Catalysed by geranylgeranyl diphosphate synthase, type I: O9K63_03890.

[Further reactions]
Acetyl-CoA <=> Acetoacetyl-CoA. 2 Acetyl-CoA <=> CoA + Acetoacetyl-CoA (R00238, EC 2.3.1.16, 2.3.1.9). Catalysed by acetyl-CoA C-acetyltransferase: O9K63_00800, O9K63_04245, O9K63_12775, O9K63_12995, O9K63_15285.
(S)-3-Hydroxy-3-methylglutaryl-CoA <=> (R)-Mevalonate. (R)-Mevalonate + CoA + 2 NAD+ <=> (S)-3-Hydroxy-3-methylglutaryl-CoA + 2 NADH + 2 H+ (R02081, EC 1.1.1.88). Catalysed by hydroxymethylglutaryl-CoA reductase: O9K63_03035.
Geranyl diphosphate + Isopentenyl diphosphate => 2-cis,6-trans-Farnesyl diphosphate. Geranyl diphosphate + Isopentenyl diphosphate <=> 2-cis,6-trans-Farnesyl diphosphate + Diphosphate (R08528, EC 2.5.1.68). Catalysed by short-chain Z-isoprenyl diphosphate synthase: O9K63_08385.
1-Hydroxy-2-methyl-2-butenyl 4-diphosphate => Dimethylallyl diphosphate. Dimethylallyl diphosphate + 2 Oxidized ferredoxin + H2O <=> 1-Hydroxy-2-methyl-2-butenyl 4-diphosphate + 2 Reduced ferredoxin + 2 H+ (R08210, EC 1.17.7.4). Catalysed by 4-hydroxy-3-methylbut-2-en-1-yl diphosphate reductase: O9K63_15750.
trans,trans-Farnesyl diphosphate => di-trans,poly-cis-Undecaprenyl diphosphate. trans,trans-Farnesyl diphosphate + 8 Isopentenyl diphosphate <=> di-trans,poly-cis-Undecaprenyl diphosphate + 8 Diphosphate (R06447, EC 2.5.1.31). Catalysed by undecaprenyl diphosphate synthase: O9K63_06175.

[Compounds on the reference map, across all species]
Pyruvate; Acetyl-CoA; D-Glyceraldehyde 3-phosphate; Isopentenyl diphosphate; Dimethylallyl diphosphate; Acetoacetyl-CoA; Geranyl diphosphate; Geranylgeranyl diphosphate; (S)-3-Hydroxy-3-methylglutaryl-CoA; (R)-Mevalonate; trans,trans-Farnesyl diphosphate; (R)-5-Phosphomevalonate; (2E,6E)-Farnesol; (R)-5-Diphosphomevalonate; all-trans-Hexaprenyl diphosphate; cis-1,4-Polyisoprene; 2-trans,6-trans-Farnesal; all-trans-Nonaprenyl diphosphate; all-trans-Octaprenyl diphosphate; all-trans-Heptaprenyl diphosphate; all-trans-Pentaprenyl diphosphate; Protein C-terminal S-farnesyl-L-cysteine; di-trans,poly-cis-Undecaprenyl diphosphate; Protein C-terminal S-farnesyl-L-cysteine methyl ester; Phytyl diphosphate; ditrans,polycis-Polyprenyl diphosphate; Polyprenol; 2-C-Methyl-D-erythritol 4-phosphate; 4-(Cytidine 5'-diphospho)-2-C-methyl-D-erythritol; 2-Phospho-4-(cytidine 5'-diphospho)-2-C-methyl-D-erythritol; 1-Deoxy-D-xylulose 5-phosphate; 2-C-Methyl-D-erythritol 2,4-cyclodiphosphate; 1-Hydroxy-2-methyl-2-butenyl 4-diphosphate; Isoprene; 2-cis,6-trans-Farnesyl diphosphate; all-trans-Decaprenyl diphosphate; trans,octacis-Decaprenyl diphosphate; Farnesylcysteine; 2-cis,6-cis-Farnesyl diphosphate; tritrans,heptacis-Undecaprenyl diphosphate; trans,polycis-Polyprenyl diphosphate; S-Farnesyl protein; trans,trans-Farnesyl phosphate; Isopentenyl phosphate; (R)-Mevalonate 3-phosphate; (R)-Mevalonate 3,5-bisphosphate; trans-Anhydromevalonate 5-phosphate

[Modules complete in this genome]
C10-C20 isoprenoid biosynthesis, bacteria (M00364)
C10-C20 isoprenoid biosynthesis, archaea (M00365)
C5 isoprenoid biosynthesis, non-mevalonate pathway (M00096)

[Related pathways]
Glycolysis / Gluconeogenesis; Ubiquinone and other terpenoid-quinone biosynthesis; Cysteine and methionine metabolism
